EMBL GEMs Rhizobium arenae MIM27: Pyruvate metabolism
Organism: Rhizobium arenae MIM27
10 reactions and 14 genes.
The model file names no subsystems; reactions are grouped by the subsystem or pathway that their identifiers have in BiGG, VMH, KEGG or MetaCyc, so a group may be only a fragment of its pathway.

- Acetate + ATP <=> Acetyl phosphate + ADP in the cytosol. Acetate kinase (EC 2.7.2.15), encoded by WP_075289467.1.
- Acetyl-CoA + Phosphate <=> Acetyl phosphate + CoA in the cytosol. Phosphotransacetylase (EC 2.3.1.8), encoded by WP_075289466.1.
- Acetate + ATP + CoA => Acetyl-CoA + AMP + Diphosphate in the cytosol. Acetyl-CoA synthetase (EC 6.2.1.1), encoded by WP_075291485.1 or WP_075291869.1 or WP_075292543.1.
- Acetol + H+ + NADPH => (S)-Propane-1,2-diol + NADP+ in the cytosol. Aldose reductase (acetol), no gene assigned.
- Reduced glutathione + D-Lactaldehyde + NAD+ <=> H+ + (R)-S-Lactoylglutathione + NADH in the cytosol. D-Lactaldehyde NAD+ oxidoreductase (glutathione-formylating), encoded by WP_075288760.1 or WP_075292853.1.
- D-Lactate + NAD+ <=> H+ + NADH + Pyruvate in the cytosol. D-lactate dehydrogenase (EC 1.1.1.28), encoded by WP_075289447.1.
- CoA + H+ + Pyruvate + Flavodoxin (oxidized) - obsolete => Acetyl-CoA + CO2 + Flavodoxin (reduced) - obsolete in the cytosol. Pyruvate flavodoxin oxidoreductase (EC 1.2.7.-, 1.2.7.1), encoded by WP_075290280.1 and WP_075292226.1.
- H+ + Oxaloacetate => CO2 + Pyruvate in the cytosol. Oxaloacetate decarboxylase (EC 4.1.1.3), encoded by WP_075291219.1.
- Acetaldehyde + H+ + NADH => Ethanol + NAD+ in the cytosol. Alcohol dehydrogenase  reverse rxn  acetaldehyde   ethanol (EC 1.1.1.71), encoded by WP_075289397.1 or WP_075290154.1 or WP_075292175.1.
- Ethanol + NAD+ <=> Acetaldehyde + H+ + NADH in the cytosol. Alcohol dehydrogenase (ethanol) (EC 1.1.1.71), encoded by WP_075288760.1 or WP_075289397.1 or WP_075290154.1 or WP_075292175.1.